Dimethylallyl diphosphate biosynthesis in Pseudofrankia asymbiotica

Class: Isoprenoid biosynthesis. Proteins placed by automatic annotation (unreviewed entries).

Sub-pathway: dimethylallyl diphosphate from (2E)-4-hydroxy-3-methylbutenyl diphosphate
Step 1 of 1: 4-hydroxy-3-methylbut-2-enyl diphosphate reductase (EC 1.17.7.4). Genes: ispH (BL253_23555, A0A1V2I7A4), ispH (BL253_00785, A0A1V2IKM4)
  isopentenyl diphosphate + 2 oxidized [2Fe-2S]-[ferredoxin] + H2O = (2E)-4-hydroxy-3-methylbut-2-enyl diphosphate + 2 reduced [2Fe-2S]-[ferredoxin] + 2 H(+) [RHEA:24488]
  dimethylallyl diphosphate + 2 oxidized [2Fe-2S]-[ferredoxin] + H2O = (2E)-4-hydroxy-3-methylbut-2-enyl diphosphate + 2 reduced [2Fe-2S]-[ferredoxin] + 2 H(+) [RHEA:24825]

Sub-pathway: dimethylallyl diphosphate from isopentenyl diphosphate
Step 1 of 1: isopentenyl-diphosphate Delta-isomerase (EC 5.3.3.2). Genes: idi (BL253_33270, A0A1V2I0Z9)
  isopentenyl diphosphate = dimethylallyl diphosphate [RHEA:23284]
